Sphingolipid metabolism in unclassified Clostridiales 6 (metagenomic species pangenome msp_1399)
Subsystem of Gut microbiome atlas model msp_1399, a genome-scale metabolic model of unclassified Clostridiales 6 (metagenomic species pangenome msp_1399). It holds 5 reactions.
The model file names no subsystems; reactions are grouped by the subsystem or pathway that their identifiers have in BiGG, VMH, KEGG or MetaCyc, so a group may be only a fragment of its pathway.

reaction | equation | compartment | EC | gene rule | PMID
rxn02134: Sphinganine:NADP+ 3-oxidoreductase | NADPH + H+ + 3-Dehydrosphinganine => NADP + Sphinganine | cytosol | 1.1.1.102 | - | -
rxn02409: beta-D-Galactosyl-1,4-beta-D-glucosylceramide galactohydrolase | H2O + LacCer => beta D-Galactose + Glucocerebroside | cytosol | 3.2.1.23 | - | -
rxn01089: D-Glucosyl-N-acylsphingosine glucohydrolase | H2O + Glucocerebroside => D-Glucose + Ceramide | cytosol | 3.2.1.45 | - | -
rxn02821: Acylneuraminyl hydrolase | H2O + GM4 => Neu5Ac + Cerebroside | cytosol | 3.2.1.18 | - | -
rxn11567: beta-D-Galactosyl-1,4-beta-D-glucosylceramide galactohydrolase | H2O + LacCer => Galactose + Glucocerebroside | cytosol | 3.2.1.23 | - | -